Pathway: Sphingolipid metabolism - Chryseobacterium bernardetii
KEGG pathway cben00600
Organism: Chryseobacterium bernardetii (Prokaryotes > Bacteria > Bacteroidota > Chryseobacterium)
The steps and any description are KEGG's general ones. This genome's genes are matched to them by orthology.
Class: Metabolism > Lipid metabolism

Reactions:
- 3-Dehydrosphinganine => Sphinganine. Sphinganine + NADP+ <=> 3-Dehydrosphinganine + NADPH + H+ (R02978, EC 1.1.1.102). Catalysed by 3-dehydrosphinganine reductase: EG339_00175, EG339_03740.
- Digalactosylceramide => Galactosylceramide. Digalactosylceramide + H2O <=> Galactosylceramide + D-Galactose (R04019, EC 3.2.1.22). Catalysed by alpha-galactosidase: EG339_15180.
- Glucosylceramide => N-Acylsphingosine. Glucosylceramide + H2O <=> D-Glucose + N-Acylsphingosine (R01498, EC 3.2.1.45). Catalysed by glucosylceramidase: EG339_16555, EG339_16570.
- Gangliotriaosylceramide-II3 sulfate => Lactosylceramide sulfate. Gangliotriaosylceramide-II3 sulfate + H2O <=> Lactosylceramide sulfate + N-Acetyl-D-galactosamine (R12963, EC 3.2.1.52). Catalysed by hexosaminidase: EG339_13940.
- Globoside => alpha-D-Galactosyl-(1->4)-beta-D-galactosyl-(1->4)-beta-D-glucosyl-(1<->1)-ceramide. alpha-D-Galactosyl-(1->4)-beta-D-galactosyl-(1->4)-beta-D-glucosyl-(1<->1)-ceramide + N-Acetyl-D-galactosamine <=> Globoside + H2O (R04184, EC 3.2.1.52). Catalysed by hexosaminidase: EG339_13940.
- alpha-D-Galactosyl-(1->4)-beta-D-galactosyl-(1->4)-beta-D-glucosyl-(1<->1)-ceramide => Lactosylceramide. alpha-D-Galactosyl-(1->4)-beta-D-galactosyl-(1->4)-beta-D-glucosyl-(1<->1)-ceramide + H2O <=> D-Galactose + Lactosylceramide (R03618, EC 3.2.1.22). Catalysed by alpha-galactosidase: EG339_15180.
- N-Acetyl-D-galactosaminyl-(N-acetylneuraminyl)-D-galactosyl-D-glucosylceramide => GM3. N-Acetyl-D-galactosaminyl-(N-acetylneuraminyl)-D-galactosyl-D-glucosylceramide + H2O <=> GM3 + N-Acetyl-D-galactosamine (R04586, EC 3.2.1.52). Catalysed by hexosaminidase: EG339_13940.
- GA2 => Lactosylceramide. GA2 + H2O <=> Lactosylceramide + N-Acetyl-D-galactosamine (R03492, EC 3.2.1.52). Catalysed by hexosaminidase: EG339_13940.
- D-Glucosylsphingosine => Sphingosine. D-Glucosylsphingosine + H2O <=> D-Glucose + Sphingosine (R13178, EC 3.2.1.45). Catalysed by glucosylceramidase: EG339_16555, EG339_16570.
